Path2Models BMID000000140759: Arachidonic acid metabolism
Organism: Drosophila virilis
6 reactions and 14 genes.
The model assigns no subsystems; reactions are grouped by the KEGG pathway of their KEGG reaction, so a group may be only a fragment of its pathway. Arrows are two-way because the pipeline did not curate directions.

reaction | equation | compartment | EC | gene rule | PMID
Glutathione: 15-HPETE oxidoreductase | 15(S)-HPETE(1-) + 2 glutathione <-> glutathione disulfide(2-) + H2O + 15(S)-HETE(1-) | intracellular | 1.11.1.9 | Gtpx [Dvir_GJ12858] | -
Glutathione: 5-HPETE oxidoreductase | 2 glutathione + 5(S)-HPTE <-> glutathione disulfide(2-) + H2O + 5-hydroxy-6E,8Z,11Z,14Z-icosatetraenoate | intracellular | 1.11.1.9 | Gtpx [Dvir_GJ12858] | -
Phosphatidylcholine 2-acylhydrolase | arachidonate + 1-acylglycerophosphocholine <-> a 1,2-diacyl-sn-glycero-3-phosphocholine + H2O | intracellular | 3.1.1.4 | iPLA2-VIA [Dvir_GJ12510] or GXIVsPLA2 [Dvir_GJ13568] or LOC6634870 [Dvir_GJ14514] or LOC6633565 [Dvir_GJ16381] or GIIIspla2 [Dvir_GJ19410] or LOC6626207 [Dvir_GJ20552] or sPLA2 [Dvir_GJ21785] | -
(7E,9E,11Z,14Z)-(5S,6S)-5,6-Epoxyicosa-7,9,11,14-tetraenoate hydrolase | H2O + leukotriene A4(1-) <-> leukotriene B4(1-) | intracellular | 3.3.2.6 | LOC6627329 [Dvir_GJ24461] | -
(5-Glutamyl)-peptide:amino-acid 5-glutamyltransferase | H(+) + an L-amino acid + leukotriene C4 <-> 5-L-glutamyl amino acid + leukotriene D4 | intracellular | 2.3.2.2 | Ggt-1 [Dvir_GJ15189] or LOC6635610 [Dvir_GJ15262] or LOC6633412 [Dvir_GJ16681] | -
(5Z,13E)-(15S)-9alpha,11alpha-epidioxy-15-hydroxyprosta-5,13- dienoate E-isomerase | prostaglandin H2(1-) <-> prostaglandin E2 | intracellular | 5.3.99.3 | Su(P) [Dvir_GJ12456] or p23 [Dvir_GJ23854] | -

Genes: Gtpx, iPLA2-VIA, GXIVsPLA2, LOC6634870, LOC6633565, GIIIspla2, LOC6626207, sPLA2, LOC6627329, Ggt-1, LOC6635610, LOC6633412, Su(P), p23